# Solute transport > carrier-mediated transport > DMT superfamily > glutathione transporter (CLT)

Organism: Solanum lycopersicum
Source: MapMan bin assignment (MapMan store resource 539)

Genes assigned to this bin (2):
- LOC101254772 (protein CLT1, chloroplastic)
- LOC101260721 (protein CLT2, chloroplastic)

Identifier: 24.2.1.3
Parent bin: Solute transport > carrier-mediated transport > DMT superfamily
